Organism: Actinomadura verrucosospora. Proteins placed by automatic annotation (unreviewed entries).

Member: enoyl-[acyl-carrier-protein] reductase (NADH) (EC 1.3.1.9). Genes: ACTIVE_1086 (A0A7D3VPV8)
  a 2,3-saturated acyl-[ACP] + NAD(+) = a (2E)-enoyl-[ACP] + NADH + H(+) [RHEA:10240]

Pathway: mycolic acid biosynthesis (lipid metabolism) in Actinomadura verrucosospora.
